2080849.3 (emmamglass/ProbioticsAndWomensHealth): Terpenoid backbone biosynthesis
Organism: Candidatus Nanogingivalis gingivitcus
4 reactions and 3 genes.
The model file names no subsystems; reactions are grouped by the subsystem or pathway that their identifiers have in BiGG, VMH, KEGG or MetaCyc, so a group may be only a fragment of its pathway.
Gene identifiers with a prefix, such as mtho:MOTHE_c13140, appear to be sequence matches in KEGG and can belong to other species.

reaction | equation | compartment | EC | gene rule | PMID
rxn26481_c: (E)-4-hydroxy-3-methylbut-2-en-1-yl diphosphate reductase | 1-Hydroxy-2-methyl-2-butenyl 4-diphosphate + NADH + H+ → DMAPP + H2O + NAD | cytosol | 1.17.1.2 | mtho:MOTHE_c13140 | -
rxn19936_c: Isopentenylpyrophosphate Isomerase | Isopentenyldiphosphate ⇌ DMAPP | cytosol | 5.3.3.2 | dbr:Deba_2887 | -
rxn19956_c: (E)-4-hydroxy-3-methylbut-2-en-1-yl diphosphate reductase | NADPH + H+ + 1-Hydroxy-2-methyl-2-butenyl 4-diphosphate → Isopentenyldiphosphate + H2O + NADP | cytosol | 1.17.1.2 | mtho:MOTHE_c13140 | -
rxn32376_c: Di-Trans,Poly-Cis-Decaprenyl-Diphosphate:Isopentenyl-Diphosphate | trans,trans,cis-Geranylgeranyl diphosphate + 7 Isopentenyldiphosphate → 7 PPi + 7 H+ + Bactoprenyl diphosphate | cytosol | 2.5.1.31 | hpr:PARA_10130 | -